A KEGG organism pathway
Organism: Streptococcus ratti (Prokaryotes > Bacteria > Bacilli > Streptococcus)
The steps and any description are KEGG's general ones. This genome's genes are matched to them by orthology.

Reaction sequence 1
1. L-Glutamine => Carbamoyl phosphate. 2 ATP + L-Glutamine + HCO3- + H2O <=> 2 ADP + Orthophosphate + L-Glutamate + Carbamoyl phosphate (R00575, EC 6.3.5.5). Catalysed by carbamoyl-phosphate synthase large subunit: carB (FY406_08080); carbamoyl-phosphate synthase small subunit: carA (FY406_08075).
2. Carbamoyl phosphate => N-Carbamoyl-L-aspartate. Carbamoyl phosphate + L-Aspartate <=> Orthophosphate + N-Carbamoyl-L-aspartate (R01397, EC 2.1.3.2). Catalysed by aspartate carbamoyltransferase catalytic subunit: FY406_08070.
3. N-Carbamoyl-L-aspartate <=> (S)-Dihydroorotate. (S)-Dihydroorotate + H2O <=> N-Carbamoyl-L-aspartate (R01993, EC 3.5.2.3). Catalysed by dihydroorotase: FY406_09525.
4. (S)-Dihydroorotate <=> Orotate. (S)-Dihydroorotate + Fumarate <=> Orotate + Succinate (R01867, EC 1.3.98.1). Catalysed by dihydroorotate dehydrogenase (fumarate): FY406_00795. Alternatively: (S)-Dihydroorotate + NAD+ <=> Orotate + H+ + NADH (R01869, EC 1.3.1.14). Catalysed by dihydroorotate dehydrogenase electron transfer subunit: FY406_09570; dihydroorotate dehydrogenase (NAD+) catalytic subunit: FY406_09565.
5. Orotate + 5-Phospho-alpha-D-ribose 1-diphosphate <=> Orotidine 5'-phosphate. Orotidine 5'-phosphate + Diphosphate <=> Orotate + 5-Phospho-alpha-D-ribose 1-diphosphate (R01870, EC 2.4.2.10). Catalysed by orotate phosphoribosyltransferase: FY406_09555.
6. Orotidine 5'-phosphate => UMP. Orotidine 5'-phosphate <=> UMP + CO2 (R00965, EC 4.1.1.23). Catalysed by orotidine-5'-phosphate decarboxylase: pyrF (FY406_09560).

Reaction sequence 2 (genes listed for only part of it)
1. UDP => dUDP. dUDP + Thioredoxin disulfide + H2O <=> Thioredoxin + UDP (R02018, EC 1.17.4.1). Catalysed by ribonucleoside-diphosphate reductase alpha chain: nrdE (FY406_00455); ribonucleoside-diphosphate reductase beta chain: nrdF (FY406_00460).
2. dUDP <=> dUTP. Reaction R02331. No gene is listed for this step.
3. dUTP => dUMP. dUTP + H2O <=> dUMP + Diphosphate (R02100, EC 3.6.1.23). Catalysed by dUTP diphosphatase: FY406_01555.
4. dUMP => dTMP. dUMP + 5,10-Methylenetetrahydrofolate <=> Dihydrofolate + dTMP (R02101, EC 2.1.1.45). Catalysed by thymidylate synthase: FY406_08400.
5. dTMP => dTDP. ATP + dTMP <=> ADP + dTDP (R02094, EC 2.7.4.9). Catalysed by dTMP kinase: FY406_06205.
6. dTDP <=> dTTP. Reaction R02093. No gene is listed for this step.

Reaction sequence 3 (genes listed for only part of it)
1. UMP <=> UDP. ATP + UMP <=> ADP + UDP (R00158, EC 2.7.4.22). Catalysed by uridylate kinase: FY406_06390.
2. UDP <=> UTP. Reaction R00156. No gene is listed for this step.
3. UTP => CTP. ATP + UTP + Ammonia <=> ADP + Orthophosphate + CTP (R00571, EC 6.3.4.2). Catalysed by CTP synthase: FY406_03805. Alternatively: ATP + UTP + L-Glutamine + H2O <=> ADP + Orthophosphate + CTP + L-Glutamate (R00573, EC 6.3.4.2). Catalysed by CTP synthase: FY406_03805.
4. CTP <=> CDP. Reaction R00570. No gene is listed for this step.

Further reactions
  3-Oxopropanoate => 3-Hydroxypropanoate. 3-Hydroxypropanoate + NADP+ <=> 3-Oxopropanoate + NADPH + H+ (R09289, EC 1.1.1.-). Catalysed by 3-hydroxy acid dehydrogenase / malonic semialdehyde reductase: FY406_08715.
  Uracil => UMP. UMP + Diphosphate <=> Uracil + 5-Phospho-alpha-D-ribose 1-diphosphate (R00966, EC 2.4.2.9). Catalysed by uracil phosphoribosyltransferase: FY406_06150; pyrimidine operon attenuation protein / uracil phosphoribosyltransferase: pyrR (FY406_08065).
  Uridine => UMP. ATP + Uridine <=> ADP + UMP (R00964, EC 2.7.1.48). Catalysed by uridine kinase: FY406_00390.
  Uridine => UMP. UTP + Uridine <=> UDP + UMP (R00967). Catalysed by uridine kinase: FY406_00390.
  Uridine => UMP. GTP + Uridine <=> GDP + UMP (R00968, EC 2.7.1.48). Catalysed by uridine kinase: FY406_00390.
  Uridine => UMP. ITP + Uridine <=> IDP + UMP (R00970). Catalysed by uridine kinase: FY406_00390.
  Uridine <=> Uracil. Uridine + Orthophosphate <=> Uracil + alpha-D-Ribose 1-phosphate (R01876, EC 2.4.2.2). Catalysed by pyrimidine-nucleoside phosphorylase: FY406_09145.
  Uridine => UMP. dGTP + Uridine <=> dGDP + UMP (R01880). Catalysed by uridine kinase: FY406_00390.
  Uridine => UMP. dTTP + Uridine <=> dTDP + UMP (R02097). Catalysed by uridine kinase: FY406_00390.
  Uridine => UMP. dCTP + Uridine <=> dCDP + UMP (R02327). Catalysed by uridine kinase: FY406_00390.
  Uridine => UMP. dUTP + Uridine <=> dUDP + UMP (R02332). Catalysed by uridine kinase: FY406_00390.
  dUMP => dUDP. ATP + dUMP <=> ADP + dUDP (R02098, EC 2.7.4.9). Catalysed by dTMP kinase: FY406_06205.
  Deoxyuridine => dUMP. ATP + Deoxyuridine <=> ADP + dUMP (R02099, EC 2.7.1.21). Catalysed by thymidine kinase: FY406_08970.
  Deoxyuridine <=> Uracil. Deoxyuridine + Orthophosphate <=> Uracil + 2-Deoxy-D-ribose 1-phosphate (R02484, EC 2.4.2.2). Catalysed by pyrimidine-nucleoside phosphorylase: FY406_09145.
  Thymidine => dTMP. ATP + Thymidine <=> ADP + dTMP (R01567, EC 2.7.1.21). Catalysed by thymidine kinase: FY406_08970.
  Thymidine <=> Thymine + 2-Deoxy-D-ribose 1-phosphate. Thymidine + Orthophosphate <=> Thymine + 2-Deoxy-D-ribose 1-phosphate (R01570, EC 2.4.2.2). Catalysed by pyrimidine-nucleoside phosphorylase: FY406_09145.
  UTP => dUTP. UTP + Formate <=> dUTP + CO2 + H2O (R11635, EC 1.1.98.6). Catalysed by ribonucleoside-triphosphate reductase (formate): nrdD (FY406_02275).
  Cytosine <=> Cytidine. Cytidine + Orthophosphate <=> Cytosine + alpha-D-Ribose 1-phosphate (R02296, EC 2.4.2.2). Catalysed by pyrimidine-nucleoside phosphorylase: FY406_09145.
  Cytidine => CMP. ATP + Cytidine <=> ADP + CMP (R00513, EC 2.7.1.48). Catalysed by uridine kinase: FY406_00390.
  Cytidine => CMP. UTP + Cytidine <=> UDP + CMP (R00516). Catalysed by uridine kinase: FY406_00390.
  CMP <=> CDP. ATP + CMP <=> ADP + CDP (R00512, EC 2.7.4.25). Catalysed by CMP/dCMP kinase: FY406_07475.
  CDP => dCDP. dCDP + Thioredoxin disulfide + H2O <=> Thioredoxin + CDP (R02024, EC 1.17.4.1). Catalysed by ribonucleoside-diphosphate reductase alpha chain: nrdE; ribonucleoside-diphosphate reductase beta chain: nrdF.
  dCMP => dUMP. dCMP + H2O <=> dUMP + Ammonia (R01663, EC 3.5.4.12). Catalysed by dCMP deaminase: FY406_04655.
  dCMP <=> dCDP. ATP + dCMP <=> ADP + dCDP (R01665, EC 2.7.4.25). Catalysed by CMP/dCMP kinase: FY406_07475.
  Deoxycytidine => Deoxyuridine. Deoxycytidine + H2O <=> Deoxyuridine + Ammonia (R02485, EC 3.5.4.5). Catalysed by cytidine deaminase: FY406_09135.
  Cytidine => CMP. GTP + Cytidine <=> GDP + CMP (R00517, EC 2.7.1.48). Catalysed by uridine kinase: FY406_00390.
  Cytidine => CMP. dATP + Cytidine <=> dADP + CMP (R01548). Catalysed by uridine kinase: FY406_00390.
  Cytidine => Uridine. Cytidine + H2O <=> Uridine + Ammonia (R01878, EC 3.5.4.5). Catalysed by cytidine deaminase: FY406_09135.
  Cytidine => CMP. dGTP + Cytidine <=> dGDP + CMP (R02091). Catalysed by uridine kinase: FY406_00390.
  Cytidine => CMP. dCTP + Cytidine <=> dCDP + CMP (R02371). Catalysed by uridine kinase: FY406_00390.
  Cytidine => CMP. dUTP + Cytidine <=> dUDP + CMP (R02372). Catalysed by uridine kinase: FY406_00390.
  CTP => dCTP. CTP + Formate <=> dCTP + CO2 + H2O (R11636, EC 1.1.98.6). Catalysed by ribonucleoside-triphosphate reductase (formate): nrdD.
  2',3'-Cyclic UMP => 3'-UMP. 2',3'-Cyclic UMP + H2O <=> 3'-UMP (R03538, EC 3.1.4.16). Catalysed by 2',3'-cyclic-nucleotide 2'-phosphodiesterase / 3'-nucleotidase: FY406_00010.
  3'-UMP => Uridine. 3'-UMP + H2O <=> Uridine + Orthophosphate (R01877, EC 3.1.3.6). Catalysed by 2',3'-cyclic-nucleotide 2'-phosphodiesterase / 3'-nucleotidase: FY406_00010.
  2',3'-Cyclic CMP => 3'-CMP. 2',3'-Cyclic CMP + H2O <=> 3'-CMP (R03929, EC 3.1.4.16). Catalysed by 2',3'-cyclic-nucleotide 2'-phosphodiesterase / 3'-nucleotidase: FY406_00010.
  3'-CMP => Cytidine. 3'-CMP + H2O <=> Cytidine + Orthophosphate (R02370, EC 3.1.3.6). Catalysed by 2',3'-cyclic-nucleotide 2'-phosphodiesterase / 3'-nucleotidase: FY406_00010.

Name of this pathway: Pyrimidine metabolism - Streptococcus ratti
KEGG pathway srat00240
Class: Metabolism > Nucleotide metabolism
